MapMan bin: Cell cycle organisation > DNA replication > initiation
Species: Erigeron canadensis
Database: MapMan bin assignment (PLAZA 5.0)
Identifier: 13.2.2
Parent bin: Cell cycle organisation > DNA replication
Child terms with annotated genes: Cell cycle organisation > DNA replication > initiation > auxiliary factor (CDC45) (1); Cell cycle organisation > DNA replication > initiation > MCM8-9 auxiliary complex (2); Cell cycle organisation > DNA replication > initiation > CDC45-recruitment factor (MCM10) (1); Cell cycle organisation > DNA replication > initiation > replicated DNA checkpoint protein (TopBP1) (1); Cell cycle organisation > DNA replication > initiation > GINS DNA replication fork maintenance complex (7)

Cell cycle organisation > DNA replication > initiation > auxiliary factor (CDC45) (1):
- ECA236G0997

Cell cycle organisation > DNA replication > initiation > MCM8-9 auxiliary complex (2):
ECA233G2985, ECA240G4379

Cell cycle organisation > DNA replication > initiation > CDC45-recruitment factor (MCM10) (1):
ECA234G0878

Cell cycle organisation > DNA replication > initiation > replicated DNA checkpoint protein (TopBP1) (1):
ECA236G3500

Cell cycle organisation > DNA replication > initiation > GINS DNA replication fork maintenance complex (7):
ECA238G0467, ECA240G3935, ECA234G4462, ECA236G4776, ECA247G2146, ECA236G5038, ECA233G2873
